Dioxin degradation - Pseudonocardia broussonetiae
KEGG pathway pbro00621
Organism: Pseudonocardia broussonetiae (Prokaryotes > Bacteria > Actinomycetota > Pseudonocardia)
Derived from the reference map by orthology, which does not show that the pathway is active here.
Class: Metabolism > Xenobiotics biodegradation and metabolism

Dioxins and dioxin-like compounds, including PCDDs, PCDFs and PCBs, are persistent organic pollutants (POPs) that are resistant to environmental degradation. However, POPs can be degraded by certain microorganisms with acquisition of a novel set of enzymes, such as biphenyl degradation by Paraburkholderia xenovorans LB400 involving four novel enzymes encoded in operon-like structures. DDT, another POP, and carbazol are also known to be degraded in similar pathways.

## Reactions
2-Hydroxy-2,4-pentadienoate => 4-Hydroxy-2-oxopentanoate. 2-Hydroxy-2,4-pentadienoate + H2O <=> 4-Hydroxy-2-oxopentanoate (R02601, EC 4.2.1.80). Catalysed by 2-keto-4-pentenoate hydratase: HOP40_26625, HOP40_31215, HOP40_31745.
4-Hydroxy-2-oxopentanoate => Pyruvate + Acetaldehyde. Acetaldehyde + Pyruvate <=> 4-Hydroxy-2-oxopentanoate (R00750, EC 4.1.3.39). Catalysed by 4-hydroxy 2-oxovalerate aldolase: dmpG (HOP40_31855).
Acetaldehyde => Acetyl-CoA. Acetaldehyde + CoA + NAD+ <=> Acetyl-CoA + NADH + H+ (R00228, EC 1.2.1.10). Catalysed by acetaldehyde dehydrogenase: HOP40_31860.
2-Hydroxymuconate <=> gamma-Oxalocrotonate (R03966, EC 5.3.2.6). Catalysed by 4-oxalocrotonate tautomerase: HOP40_29345, HOP40_31755.
gamma-Oxalocrotonate => 2-Hydroxy-2,4-pentadienoate. gamma-Oxalocrotonate <=> 2-Hydroxy-2,4-pentadienoate + CO2 (R02602, EC 4.1.1.77). Catalysed by 2-oxo-3-hexenedioate decarboxylase: HOP40_26620, HOP40_31750.
